Organism: Solanum lycopersicum
Source: MapMan bin assignment (PLAZA 5.0)

Genes assigned to this bin (1):
- LOC101262344 (ubiquitin-like-conjugating enzyme ATG10)

MapMan bin: Protein homeostasis > autophagy > phagophore expansion > ATG12-ATG5-ATG16 conjugation system > ATG12-conjugation E2 protein (ATG10)
Identifier: 19.3.3.3.4
Parent bin: Protein homeostasis > autophagy > phagophore expansion > ATG12-ATG5-ATG16 conjugation system
